L-leucine degradation in Colletotrichum sublineola

Class: Amino-acid degradation. Proteins placed by automatic annotation (unreviewed entries).

Sub-pathway: (S)-3-hydroxy-3-methylglutaryl-CoA from 3-isovaleryl-CoA
Step 2 of 3: methylcrotonoyl-CoA carboxylase (EC 6.4.1.4). Genes: CSUB01_03379 (A0A066XRF2)
  3-methylbut-2-enoyl-CoA + hydrogencarbonate + ATP = 3-methyl-(2E)-glutaconyl-CoA + ADP + phosphate + H(+) [RHEA:13589]
